Biotin biosynthesis in Stanieria cyanosphaera PCC 7437

Genome GCF_000317575.1 (Cyanobacteriota); 6 of 8 orthologous groups present.

- UbiE, Ubiquinone/menaquinone biosynthesis C-methylase UbiE/MenG (COG2226): STA7437_RS01225 (WP_015191548.1, 216 aa), STA7437_RS01820 (WP_015191663.1, 267 aa), STA7437_RS03785 (WP_150109031.1, 259 aa), STA7437_RS10875 (WP_015193439.1, 307 aa), STA7437_RS13045 (WP_015193860.1, 249 aa), STA7437_RS15375 (WP_015194309.1, 286 aa), STA7437_RS15480 (WP_015194327.1, 203 aa), STA7437_RS15510 (WP_015194333.1, 286 aa), STA7437_RS15550 (WP_015194337.1, 256 aa), STA7437_RS17850 (WP_015194790.1, 397 aa), STA7437_RS20345 (WP_015195271.1, 249 aa), STA7437_RS20720 (WP_015195343.1, 329 aa), STA7437_RS21160 (WP_041620283.1, 243 aa), STA7437_RS23080 (WP_015212049.1, 225 aa), STA7437_RS23500 (WP_015212118.1, 236 aa), STA7437_RS24000 (WP_015195686.1, 275 aa), STA7437_RS24310 (WP_041620698.1, 210 aa), STA7437_RS24350 (WP_015195753.1, 221 aa), STA7437_RS27485 (WP_015195316.1, 1437 aa)
- CypX, Cytochrome P450 (COG2124; EC 1.14.14.46): STA7437_RS02205 (WP_015191735.1, 451 aa), STA7437_RS08580 (WP_015192987.1, 464 aa), STA7437_RS08980 (WP_051036043.1, 250 aa), STA7437_RS17860 (WP_015194792.1, 457 aa), STA7437_RS18875 (WP_015194984.1, 444 aa), STA7437_RS22970 (WP_015212028.1, 416 aa)
- BioF, 7-keto-8-aminopelargonate synthetase (COG0156; EC 2.3.1.47): STA7437_RS00395 (WP_015191377.1, 549 aa), STA7437_RS05465 (WP_015192374.1, 2594 aa), STA7437_RS06140 (WP_015192510.1, 387 aa), STA7437_RS20920 (WP_015195382.1, 403 aa)
- BioD, Dethiobiotin synthetase (COG0132; EC 6.3.3.3): STA7437_RS05405 (WP_015192363.1, 226 aa)
- BioB, Biotin synthase (COG0502; EC 2.8.1.6): STA7437_RS03355 (WP_015191964.1, 349 aa)
- BirA2, Biotin-protein ligase (COG0340; EC 6.3.4.15): STA7437_RS18060 (WP_015194831.1, 264 aa)
Not found in this genome: BioW (COG1424), BioA (COG0161)
